One subsystem of EMBL GEMs Clostridium paradoxum JW YL 7 DSM 7308, a genome-scale metabolic model of Clostridium paradoxum JW YL 7 DSM 7308: 18 reactions and 11 genes.
The model file names no subsystems; reactions are grouped by the subsystem or pathway that their identifiers have in BiGG, VMH, KEGG or MetaCyc, so a group may be only a fragment of its pathway.

1. Calcium / sodium antiporter (1:1)
   Calcium [cytosol] + Sodium [periplasm] ⇌ Sodium [cytosol] + Calcium [periplasm]
   Genes: WP_066067760.1 or WP_066072405.1

2. Cadmium (+2) transport in via permease (no H+)
   Cadmium [periplasm] → Cadmium [cytosol]
   Genes: WP_066068063.1

3. Chloride transport out via proton antiport (2:1) (periplasm)
   H+ [cytosol] + 2 Chloride [periplasm] → 2 Chloride [cytosol] + H+ [periplasm]

4. Cobalt transport in via permease (no H+)
   Co2+ [periplasm] → Co2+ [cytosol]
   Genes: WP_066068063.1

5. Copper transport in via permease (no H+)
   Cu2+ [periplasm] → Cu2+ [cytosol]
   Genes: WP_066068063.1

6. FMNH2-dependent monooxygenase (methanesulfonate), EC 1.14.14.5
   Reduced FMN + Methanesulfonate + O2 → Formaldehyde + FMN + H+ + H2O + Sulfite  (cytosol)

7. Iron (II) transport via ABC system (periplasm)
   ATP [cytosol] + H2O [cytosol] + Fe2+ [periplasm] → ADP [cytosol] + Fe2+ [cytosol] + H+ [cytosol] + Phosphate [cytosol]
   Genes: WP_066069276.1

8. Iron (+2) transport in via permease (no H+)
   Fe2+ [periplasm] → Fe2+ [cytosol]
   Genes: WP_066068063.1

9. Iron (III) transport via ABC system (periplasm to cytoplasm), EC 3.6.3.30
   ATP [cytosol] + H2O [cytosol] + Fe3+ [periplasm] → ADP [cytosol] + Fe3+ [cytosol] + H+ [cytosol] + Phosphate [cytosol]
   Genes: WP_066071166.1 and WP_066071169.1 and WP_083528338.1

10. Magnesium (Mg+2) ABC transporter (ubtake, periplasm), EC 3.6.3.2
   ATP [cytosol] + H2O [cytosol] + Magnesium [periplasm] → ADP [cytosol] + H+ [cytosol] + Magnesium [cytosol] + Phosphate [cytosol]
   Genes: WP_066068085.1 or WP_066068550.1

11. Manganese transport in via permease (no H+)
   Mn2+ [periplasm] → Mn2+ [cytosol]
   Genes: WP_066068063.1

12. Nitrious oxide transport (diffusion)
   Nitrous oxide [periplasm] ⇌ Nitrous oxide [cytosol]
   Genes: none (spontaneous)

13. Sodium transport out via proton antiport (cytoplasm to periplasm)
   Sodium [cytosol] + H+ [periplasm] → H+ [cytosol] + Sodium [periplasm]
   Genes: WP_066069297.1

14. Ammonia reversible transport (periplasm)
   Ammonium [periplasm] ⇌ Ammonium [cytosol]
   Genes: none (spontaneous)

15. Nitrite transport in via proton symport, reversible (periplasm)
   H+ [periplasm] + Nitrite [periplasm] ⇌ H+ [cytosol] + Nitrite [cytosol]

16. Sulfate transport in via proton symport (periplasm to cytoplasm)
   H+ [periplasm] + Sulfate [periplasm] → H+ [cytosol] + Sulfate [cytosol]

17. Zinc (Zn+2) ABC transporter, efflux (periplasm), EC 3.6.3.5
   ATP [cytosol] + H2O [cytosol] + Zinc [cytosol] → ADP [cytosol] + H+ [cytosol] + Phosphate [cytosol] + Zinc [periplasm]
   Genes: WP_066068512.1

18. Zinc transport in via permease (no H+)
   Zinc [periplasm] → Zinc [cytosol]
   Genes: WP_066068063.1

Genes: WP_066067760.1, WP_066072405.1, WP_066068063.1, WP_066069276.1, WP_066071166.1, WP_066071169.1, WP_083528338.1, WP_066068085.1, WP_066068550.1, WP_066069297.1, WP_066068512.1

Subsystem: Inorganic Ion Transport and Metabolism